# Pinene, camphor and geraniol degradation - Alteromonas sp. Mac2
KEGG pathway alz00907
Organism: Alteromonas sp. Mac2 (Prokaryotes > Bacteria > other Gammaproteobacteria > Alteromonas)
Genes are placed on KEGG's reference pathway by orthology. The organism may not use every step.
Class: Metabolism > Metabolism of terpenoids and polyketides

[Reactions]
  Geraniol => Geranial. Geraniol + NADP+ <=> Geranial + NADPH + H+ (R03581, EC 1.1.1.183). Catalysed by alcohol/geraniol dehydrogenase (NADP+): AV940_07845.
  3-Hydroxy-3-(4-methylpent-3-en-1-yl)glutaryl-CoA => 7-Methyl-3-oxo-6-octenoyl-CoA. 3-Hydroxy-3-(4-methylpent-3-en-1-yl)glutaryl-CoA <=> 7-Methyl-3-oxo-6-octenoyl-CoA + Acetate (R08090, EC 4.1.3.4). Catalysed by hydroxymethylglutaryl-CoA lyase: AV940_14355, AV940_07140.
  7-Methyl-3-oxo-6-octenoyl-CoA => 5-Methylhex-4-enoyl-CoA. 7-Methyl-3-oxo-6-octenoyl-CoA + CoA <=> 5-Methylhex-4-enoyl-CoA + Acetyl-CoA (R08091, EC 2.3.1.16). Catalysed by acetyl-CoA acyltransferase: AV940_08850, fadA (AV940_02835).
  (2E)-5-Methylhexa-2,4-dienoyl-CoA => 3-Hydroxy-5-methylhex-4-enoyl-CoA. (2E)-5-Methylhexa-2,4-dienoyl-CoA + H2O <=> 3-Hydroxy-5-methylhex-4-enoyl-CoA (R08093, EC 4.2.1.17). Catalysed by 3-hydroxyacyl-CoA dehydrogenase / enoyl-CoA hydratase / 3-hydroxybutyryl-CoA epimerase: fadJ (AV940_08845); 3-hydroxyacyl-CoA dehydrogenase / enoyl-CoA hydratase / 3-hydroxybutyryl-CoA epimerase / enoyl-CoA isomerase: fadB (AV940_02840).
  3-Hydroxy-5-methylhex-4-enoyl-CoA => 5-Methyl-3-oxo-4-hexenoyl-CoA. 3-Hydroxy-5-methylhex-4-enoyl-CoA + NAD+ <=> 5-Methyl-3-oxo-4-hexenoyl-CoA + NADH + H+ (R08094, EC 1.1.1.35). Catalysed by 3-hydroxyacyl-CoA dehydrogenase / enoyl-CoA hydratase / 3-hydroxybutyryl-CoA epimerase: fadJ; 3-hydroxyacyl-CoA dehydrogenase / enoyl-CoA hydratase / 3-hydroxybutyryl-CoA epimerase / enoyl-CoA isomerase: fadB.
  5-Methyl-3-oxo-4-hexenoyl-CoA => 3-Methylcrotonyl-CoA. 5-Methyl-3-oxo-4-hexenoyl-CoA + CoA <=> 3-Methylcrotonyl-CoA + Acetyl-CoA (R08095, EC 2.3.1.16). Catalysed by acetyl-CoA acyltransferase: AV940_08850, fadA.
  cis-2-Methyl-5-isopropylhexa-2,5-dienoyl-CoA => 3-Hydroxy-2,6-dimethyl-5-methylene-heptanoyl-CoA. cis-2-Methyl-5-isopropylhexa-2,5-dienoyl-CoA + H2O <=> 3-Hydroxy-2,6-dimethyl-5-methylene-heptanoyl-CoA (R06411, EC 4.2.1.17). Catalysed by 3-hydroxyacyl-CoA dehydrogenase / enoyl-CoA hydratase / 3-hydroxybutyryl-CoA epimerase: fadJ; 3-hydroxyacyl-CoA dehydrogenase / enoyl-CoA hydratase / 3-hydroxybutyryl-CoA epimerase / enoyl-CoA isomerase: fadB.
  trans-2-Methyl-5-isopropylhexa-2,5-dienoyl-CoA => 3-Hydroxy-2,6-dimethyl-5-methylene-heptanoyl-CoA. trans-2-Methyl-5-isopropylhexa-2,5-dienoyl-CoA + H2O <=> 3-Hydroxy-2,6-dimethyl-5-methylene-heptanoyl-CoA (R06412, EC 4.2.1.17). Catalysed by 3-hydroxyacyl-CoA dehydrogenase / enoyl-CoA hydratase / 3-hydroxybutyryl-CoA epimerase: fadJ; 3-hydroxyacyl-CoA dehydrogenase / enoyl-CoA hydratase / 3-hydroxybutyryl-CoA epimerase / enoyl-CoA isomerase: fadB.
  Nerol => cis-Citral. Nerol + NADP+ <=> cis-Citral + NADPH + H+ (R08083, EC 1.1.1.183). Catalysed by alcohol/geraniol dehydrogenase (NADP+): AV940_07845.
